TRNA-queuosine biosynthesis in Sneathiella chungangensis

Class: tRNA modification. Proteins placed by automatic annotation (unreviewed entries).

Member: preQ1 synthase (EC 1.7.1.13). Genes: queF (GQF03_14535, A0A845MHQ5)
  7-aminomethyl-7-carbaguanine + 2 NADP(+) = 7-cyano-7-carbaguanine + 2 NADPH + 3 H(+) [RHEA:13409]
Member: tRNA-guanosine(34) preQ1 transglycosylase (EC 2.4.2.29). Genes: tgt (GQF03_02860, A0A845MDX9)
  7-aminomethyl-7-carbaguanine + guanosine(34) in tRNA = 7-aminomethyl-7-carbaguanosine(34) in tRNA + guanine [RHEA:24104]
Member: S-adenosylmethionine:tRNA ribosyltransferase-isomerase (EC 2.4.99.17). Genes: queA (GQF03_02865, A0A845MBQ1)
  7-aminomethyl-7-carbaguanosine(34) in tRNA + S-adenosyl-L-methionine = epoxyqueuosine(34) in tRNA + adenine + L-methionine + 2 H(+) [RHEA:32155]
Member: epoxyqueuosine reductase (EC 1.17.99.6). Genes: queG (GQF03_15805, A0A845MJK3)
  epoxyqueuosine(34) in tRNA + AH2 = queuosine(34) in tRNA + A + H2O [RHEA:32159]
